Quinolate metabolism in Varroa destructor

Class: Secondary metabolite metabolism. Proteins placed by automatic annotation (unreviewed entries).

Member: aminocarboxymuconate-semialdehyde decarboxylase (EC 4.1.1.45). Genes: LOC111245799 (A0A7M7JDP0)
  (2Z,4Z)-2-amino-3-carboxymuconate 6-semialdehyde + H(+) = 2-aminomuconate 6-semialdehyde + CO2 [RHEA:16557]
